Ligand: DLK1
Organism: Equus caballus

Receptors in cell-cell communication lists:
- NOTCH1: listed by ConnectomeDB2025; inferred from the human pair; PMID 21419176